cis-vaccenate biosynthesis

Organism: Miscanthus sinensis
Source: MsinensisCyc enzyme list, placed on PMN pathways by enzyme name (computationally predicted pathway/genome database)

Identifier: PWY-5973
Synonyms: cis vaccenic acid acid biosynthesis
Pathway class: Unsaturated Fatty Acid Biosynthesis
Linked pathways: a palmitoleoyl-[acp] -> palmitoleate biosynthesis I (from (5Z)-dodec-5-enoate); a cis-vaccenoyl-[acp] -> CDP-diacylglycerol biosynthesis II
Evidence in the reference record: experimental

Summary (from the reference record of this pathway):
The only unsaturated fatty acids found in Escherichia coli, palmitoleate and cis-vaccenate, comprise about one-half the fatty acid content of the organism. The proportion of unsaturated fatty acids is known to increase in Escherichia coli with lower growth temperature, a phenomenon found in most organisms that provides a mechanism for adjusting the lipid phase transition of the membrane phospholipids to differing temperatures. β-ketoacyl-ACP synthase II is the only enzyme that can catalyze the conversion of palmitoleate to cis-vaccenate, and is believed to play a major role in the thermal regulation of fatty acid composition of the membrane phospholipids of Escherichia coli [PMID 6988423]. β-ketoacyl-ACP synthase II is one of three β-ketoacyl-ACP synthases (KAS) in Escherichia coli: β-ketoacyl-ACP synthase I, β-ketoacyl-ACP synthase II and β-ketoacyl-ACP synthase III, encoded by fabB, fabF and fabH, respectively. It has been shown that β-ketoacyl-ACP synthase II is more active at low temperatures (relative to the overall rate of fatty acid synthesis) than at high temperatures [PMID 7002930]. This relative increase results in the production of cis-vaccenate rather than palmitoleate. Furthermore, because the former (but not the later) can be incorporated into both positions of sn-glycerol 3-phosphate, the synthesis of diunsaturated phospholipids occurs and the thermotrophic phase transition of the membrane phospholipids is lowered [PMID 6988423]. Some plant species such as Asclepias syriaca and Dolichandra unguis-cati (Doxantha unguis-cati L.) produce relatively high levels of palmitoleate and cis-vaccenate in their seed oils. The plastidal synthesis of cis-vaccenate from palmitoleate via KASII is thought to be similar to that of the Escherichia coli pathway (in [PMID 20943853]). KAS II enzymes (EC 2.3.1.179) have been characterized in Brassica napus [PMID 11442062] and Spinacia oleracea [PMID 6756317], and a NADH-dependent enoyl-ACP reductase (EC 1.3.1.9) has been characterized in these and several other plant species [PMID 6756317, 1912503, 7075600, 7125663].

Reactions in order:
1. a palmitoleoyl-[acp] + a malonyl-[acp] + H+ => an (11Z)-3-oxooctadec-11-enoyl-[acp] + CO2 + a soluble [acyl-carrier protein] (EC 2.3.1.179; 2.3.1.179-RXN)
   enzyme: 3-oxo-cis-vaccenoyl-[acp] synthase, encoded by Misin08G052200, Misin02G314800, Misin03G332800, Misin04G359400, Misin01G335300
2. an (11Z)-3-oxooctadec-11-enoyl-[acp] + NADPH + H+ => a (3R,11Z)-3-hydroxyoctadec-11-enoyl-[acp] + NADP+ (EC 1.1.1.100; RXN-9556)
   no enzyme is linked to this step in the database
3. a (3R,11Z)-3-hydroxyoctadec-11-enoyl-[acp] => a (2E,11Z)-octadeca-2,11-dienoyl-[acp] + H2O (EC 4.2.1.59; RXN-9557)
   no enzyme is linked to this step in the database
4. a (2E,11Z)-octadeca-2,11-dienoyl-[acp] + NADH + H+ => a cis-vaccenoyl-[acp] + NAD+ (EC 1.3.1.9; RXN-9558)
   no enzyme is linked to this step in the database
5. a cis-vaccenoyl-[acp] + H2O => cis-vaccenate + a soluble [acyl-carrier protein] + H+ (EC 3.1.2.14; RXN-9555; location: periplasm (sensu Gram-negative Bacteria), cytosol)
   no enzyme is linked to this step in the database

Genes (5): Misin08G052200, Misin02G314800, Misin03G332800, Misin04G359400, Misin01G335300
